A KEGG organism pathway
Organism: Paraburkholderia phenoliruptrix (Prokaryotes > Bacteria > Betaproteobacteria > Paraburkholderia)
Derived from the reference map by orthology, which does not show that the pathway is active here.

Reaction sequence 1
(1) Acetyl-CoA + Oxaloacetate <=> Citrate. Citrate + CoA <=> Acetyl-CoA + H2O + Oxaloacetate (R00351, EC 2.3.3.1). Catalysed by citrate synthase: BUPH_03364, BUPH_01460.
(2) Citrate <=> cis-Aconitate. Citrate <=> cis-Aconitate + H2O (R01325, EC 4.2.1.3). Catalysed by aconitate hydratase: BUPH_04494, BUPH_01447.
(3) cis-Aconitate <=> Isocitrate. Isocitrate <=> cis-Aconitate + H2O (R01900, EC 4.2.1.3). Catalysed by aconitate hydratase: BUPH_04494, BUPH_01447.
(4) Isocitrate => Glyoxylate. Isocitrate <=> Succinate + Glyoxylate (R00479, EC 4.1.3.1). Catalysed by isocitrate/methylisocitrate lyase: BUPH_02767.
(5) Acetyl-CoA + Glyoxylate <=> (S)-Malate. (S)-Malate + CoA <=> Acetyl-CoA + H2O + Glyoxylate (R00472, EC 2.3.3.9). Catalysed by malate synthase: BUPH_02156, BUPH_02771.
(6) (S)-Malate <=> Oxaloacetate. (S)-Malate + NAD+ <=> Oxaloacetate + NADH + H+ (R00342, EC 1.1.1.37). Catalysed by malate dehydrogenase: BUPH_01453.

Reaction sequence 2 (genes listed for only part of it)
(1) D-Ribulose 1,5-bisphosphate => 2-Phosphoglycolate + 3-Phospho-D-glycerate. D-Ribulose 1,5-bisphosphate + Oxygen <=> 3-Phospho-D-glycerate + 2-Phosphoglycolate (R03140, EC 4.1.1.39). Catalysed by ribulose-bisphosphate carboxylase large chain: BUPH_00547; ribulose-bisphosphate carboxylase small chain: BUPH_00546.
(2) 2-Phosphoglycolate => Glycolate. 2-Phosphoglycolate + H2O <=> Glycolate + Orthophosphate (R01334, EC 3.1.3.18). Catalysed by phosphoglycolate phosphatase: BUPH_03130, BUPH_06229, BUPH_00570.
(3) Glycolate + Oxygen <=> Glyoxylate + Hydrogen peroxide (R00475, EC 1.1.3.15). Catalysed by glycolate dehydrogenase FAD-linked subunit: BUPH_04320; glycolate dehydrogenase FAD-binding subunit: BUPH_04319; glycolate dehydrogenase iron-sulfur subunit: BUPH_04318.
(4) Hydrogen peroxide => Oxygen. 2 Hydrogen peroxide <=> Oxygen + 2 H2O (R00009, EC 1.11.1.6). Catalysed by catalase: BUPH_04313.
(5) From the product of step 3: Glyoxylate + L-Glutamate => 2-Oxoglutarate + Glycine. Glycine + 2-Oxoglutarate <=> Glyoxylate + L-Glutamate (R00372, EC 2.6.1.44). Catalysed by alanine-glyoxylate transaminase / serine-glyoxylate transaminase / serine-pyruvate transaminase: BUPH_01368.
Alternative to step 5: Glyoxylate => Glycine. L-Alanine + Glyoxylate <=> Pyruvate + Glycine (R00369, EC 2.6.1.44). Catalysed by alanine-glyoxylate transaminase / serine-glyoxylate transaminase / serine-pyruvate transaminase: BUPH_01368.
(6) Glycine => L-Serine. 5,10-Methylenetetrahydrofolate + Glycine + H2O <=> Tetrahydrofolate + L-Serine (R00945, EC 2.1.2.1). Catalysed by glycine hydroxymethyltransferase: BUPH_00029, BUPH_04362.
(7) L-Serine + Glyoxylate <=> Hydroxypyruvate + Glycine (R00588, EC 2.6.1.45). Catalysed by alanine-glyoxylate transaminase / serine-glyoxylate transaminase / serine-pyruvate transaminase: BUPH_01368.
(8) Hydroxypyruvate => D-Glycerate. D-Glycerate + NAD+ <=> Hydroxypyruvate + NADH + H+ (R01388, EC 1.1.1.81). Catalysed by glyoxylate/hydroxypyruvate/2-ketogluconate reductase: BUPH_02021, BUPH_03138; glyoxylate/hydroxypyruvate reductase: BUPH_00979, BUPH_05938, ghrA (BUPH_06636). Alternatively: D-Glycerate + NADP+ <=> Hydroxypyruvate + NADPH + H+ (R01392, EC 1.1.1.79, 1.1.1.81). Catalysed by glyoxylate/hydroxypyruvate/2-ketogluconate reductase: BUPH_02021, BUPH_03138; glyoxylate/hydroxypyruvate reductase: BUPH_00979, BUPH_05938, ghrA.
(9) D-Glycerate => 3-Phospho-D-glycerate. Reaction R01514. No gene is listed for this step.
(10) From the product of step 7: Glycine => Ammonia. Glycine + Tetrahydrofolate + NAD+ <=> 5,10-Methylenetetrahydrofolate + Ammonia + CO2 + NADH + H+ (R01221, EC 1.4.1.27). Catalysed by glycine cleavage system P protein (glycine dehydrogenase): BUPH_03826; dihydrolipoyl dehydrogenase: BUPH_02878, BUPH_01908; glycine cleavage system T protein (aminomethyltransferase): BUPH_03824; glycine cleavage system H protein: BUPH_03825.

Further reactions
Acetyl-CoA => Acetoacetyl-CoA. 2 Acetyl-CoA <=> CoA + Acetoacetyl-CoA (R00238, EC 2.3.1.9). Catalysed by acetyl-CoA C-acetyltransferase: BUPH_02202, BUPH_04089, BUPH_02481, BUPH_02258, BUPH_02263, BUPH_01938.
Acetoacetyl-CoA => (R)-3-Hydroxybutanoyl-CoA. (R)-3-Hydroxybutanoyl-CoA + NADP+ <=> Acetoacetyl-CoA + NADPH + H+ (R01977, EC 1.1.1.36). Catalysed by acetoacetyl-CoA reductase: BUPH_00045, phbB (BUPH_08244), BUPH_02262.
Glyoxylate => 2-Hydroxy-3-oxopropanoate. 2 Glyoxylate <=> 2-Hydroxy-3-oxopropanoate + CO2 (R00013, EC 4.1.1.47). Catalysed by tartronate-semialdehyde synthase: BUPH_02327.
Formate <=> CO2. Formate + NAD+ <=> H+ + CO2 + NADH (R00519, EC 1.17.1.9). Catalysed by formate dehydrogenase major subunit: BUPH_03225; formate dehydrogenase iron-sulfur subunit: BUPH_03224; formate dehydrogenase subunit delta: BUPH_03226; formate dehydrogenase subunit gamma: BUPH_03223.
Formyl-CoA => Oxalyl-CoA + Formate. Formyl-CoA + Oxalate <=> Formate + Oxalyl-CoA (R07290, EC 2.8.3.16). Catalysed by formyl-CoA transferase: BUPH_05898.
Glycolaldehyde <=> Glycolate. Glycolaldehyde + NAD+ + H2O <=> Glycolate + NADH + H+ (R01333, EC 1.2.1.21). Catalysed by lactaldehyde dehydrogenase / glycolaldehyde dehydrogenase: BUPH_02150.
Glycolate <=> Glyoxylate. Glycolate + NADP+ <=> Glyoxylate + NADPH + H+ (R00465, EC 1.1.1.79). Catalysed by glyoxylate/hydroxypyruvate/2-ketogluconate reductase: BUPH_02021, BUPH_03138; glyoxylate/hydroxypyruvate reductase: BUPH_00979, BUPH_05938, ghrA.
Glycolate => Glyoxylate. Glycolate + Acceptor <=> Glyoxylate + Reduced acceptor (R00476, EC 1.1.99.14). Catalysed by glycolate dehydrogenase FAD-linked subunit: BUPH_04320; glycolate dehydrogenase FAD-binding subunit: BUPH_04319; glycolate dehydrogenase iron-sulfur subunit: BUPH_04318.
L-Glutamate => L-Glutamine. ATP + L-Glutamate + Ammonia <=> ADP + Orthophosphate + L-Glutamine (R00253, EC 6.3.1.2). Catalysed by glutamine synthetase: BUPH_00621, BUPH_04746, BUPH_02896, BUPH_02127.
Hydroxypyruvate <=> 2-Hydroxy-3-oxopropanoate (R01394, EC 5.3.1.22). Catalysed by hydroxypyruvate isomerase: BUPH_02328.
D-Glycerate <=> 2-Hydroxy-3-oxopropanoate. D-Glycerate + NAD+ <=> 2-Hydroxy-3-oxopropanoate + NADH + H+ (R01745, EC 1.1.1.60). Catalysed by 2-hydroxy-3-oxopropionate reductase: BUPH_06166, BUPH_02329.
D-Glycerate <=> 2-Hydroxy-3-oxopropanoate. D-Glycerate + NADP+ <=> 2-Hydroxy-3-oxopropanoate + NADPH + H+ (R01747, EC 1.1.1.60). Catalysed by 2-hydroxy-3-oxopropionate reductase: BUPH_06166, BUPH_02329.
D-Glycerate => 2-Phospho-D-glycerate. D-Glycerate + ATP <=> 2-Phospho-D-glycerate + ADP (R08572, EC 2.7.1.165). Catalysed by glycerate 2-kinase: BUPH_02224.
Acetate => Acetyl-CoA. ATP + Acetate + CoA <=> AMP + Diphosphate + Acetyl-CoA (R00235, EC 6.2.1.1). Catalysed by acetyl-CoA synthetase: BUPH_01685, BUPH_00398.
4-Hydroxy-2-oxoglutarate <=> Pyruvate + Glyoxylate (R00470, EC 4.1.3.42). Catalysed by 2-dehydro-3-deoxyphosphogluconate aldolase / (4S)-4-hydroxy-2-oxoglutarate aldolase: BUPH_03540.
N-Formylderivatives => Formate. N-Formyl-L-glutamate + H2O <=> Formate + L-Glutamate (R00525, EC 3.5.1.68). Catalysed by N-formylglutamate deformylase: BUPH_01801, BUPH_08412, BUPH_08429.
N-Formylderivatives => Formate. 10-Formyltetrahydrofolate + H2O <=> Formate + Tetrahydrofolate (R00944, EC 3.5.1.10). Catalysed by formyltetrahydrofolate deformylase: BUPH_00039, BUPH_04219.
N-Formylderivatives => Formate. L-Formylkynurenine + H2O <=> Formate + L-Kynurenine (R01959, EC 3.5.1.9). Catalysed by arylformamidase: BUPH_03405.
meso-Tartaric acid <=> 2-Hydroxy-3-oxosuccinate. meso-Tartaric acid + NAD+ <=> 2-Hydroxy-3-oxosuccinate + NADH + H+ (R02545, EC 1.1.1.93). Catalysed by tartrate dehydrogenase/decarboxylase / D-malate dehydrogenase: BUPH_05830, BUPH_04481, BUPH_05942.
(R,R)-Tartaric acid <=> 2-Hydroxy-3-oxosuccinate. (R,R)-Tartaric acid + NAD+ <=> 2-Hydroxy-3-oxosuccinate + NADH + H+ (R06180, EC 1.1.1.93). Catalysed by tartrate dehydrogenase/decarboxylase / D-malate dehydrogenase: BUPH_05830, BUPH_04481, BUPH_05942.

Compounds on the reference map, across all species
Oxygen; CO2; Ammonia; Pyruvate; Acetyl-CoA; L-Glutamate; 2-Oxoglutarate; Hydrogen peroxide; Acetate; Oxaloacetate; Glycine; Succinate; Glyoxylate; Formate; L-Glutamine; L-Serine; Succinyl-CoA; Propanoyl-CoA; Glycerone phosphate; Butanoyl-CoA; (S)-Malate; Citrate; Glycolate; Hydroxypyruvate; 3-Phospho-D-glycerate; Oxalate; D-Glycerate; Glycolaldehyde; Isocitrate; Oxalyl-CoA; Acetoacetyl-CoA; cis-Aconitate; meso-Tartaric acid; 2-Phospho-D-glycerate; (S)-Methylmalonyl-CoA; Formyl-CoA; Crotonoyl-CoA; Pentanoyl-CoA; (R,R)-Tartaric acid; Dihydroxyfumarate; 2-Phosphoglycolate; 4-Hydroxy-2-oxoglutarate; 2-Hydroxy-3-oxopropanoate; D-Ribulose 1,5-bisphosphate; (R)-Methylmalonyl-CoA; Ethylene glycol; Mesaconate; 3-Ethylmalate; 3-Oxalomalate; 3-Propylmalate; Formyl phosphate; 2-Hydroxy-3-oxoadipate; 2-Hydroxy-3-oxosuccinate; trans-2,3-Epoxysuccinate; (R)-3-Hydroxybutanoyl-CoA; L-threo-3-Methylaspartate; L-Malyl-CoA; L-erythro-3-Methylmalyl-CoA; 2-Methylfumaryl-CoA; N-Formylderivatives; (2S)-Ethylmalonyl-CoA; (2S)-Methylsuccinyl-CoA; (2R)-Ethylmalonyl-CoA; D-Ribulose 1-phosphate

Name of this pathway: Glyoxylate and dicarboxylate metabolism - Paraburkholderia phenoliruptrix
KEGG pathway bpx00630
Class: Metabolism > Carbohydrate metabolism

Modules complete in this genome
Glyoxylate cycle (M00012)
Glycine cleavage system (M00621)

Related pathways
Glycolysis / Gluconeogenesis; Citrate cycle (TCA cycle); Pentose phosphate pathway; Ascorbate and aldarate metabolism; Fatty acid degradation; Purine metabolism; Alanine, aspartate and glutamate metabolism; Glycine, serine and threonine metabolism; Pyruvate metabolism; Carbon fixation by Calvin cycle; Vitamin B6 metabolism; Nitrogen metabolism
